Organism: Anopheles stephensi. Proteins placed by automatic annotation (unreviewed entries).

Sub-pathway: isopentenyl diphosphate from (R)-mevalonate
Step 1 of 3: mevalonate kinase (EC 2.7.1.36). Genes: ASTEI01940 (A0A182Y0F4)
  (R)-mevalonate + ATP = (R)-5-phosphomevalonate + ADP + H(+) [RHEA:17065]

Pathway: isopentenyl diphosphate biosynthesis via mevalonate pathway (isoprenoid biosynthesis) in Anopheles stephensi.
